Glycerol degradation via glycerol kinase pathway in Kroppenstedtia eburnea

Class: Polyol metabolism. Proteins placed by automatic annotation (unreviewed entries).

Sub-pathway: sn-glycerol 3-phosphate from glycerol
Step 1 of 1: glycerol kinase (EC 2.7.1.30). Genes: glpK (SAMN05421790_101654, A0A1N7J2N1)
  glycerol + ATP = sn-glycerol 3-phosphate + ADP + H(+) [RHEA:21644]

Sub-pathway: glycerone phosphate from sn-glycerol 3-phosphate (anaerobic route)
Step 1 of 1: glycerol-3-phosphate dehydrogenase (EC 1.1.5.3). Genes: SAMN05421790_101652 (A0A1N7J2P5)
  a quinone + sn-glycerol 3-phosphate = dihydroxyacetone phosphate + a quinol [RHEA:18977]
